Organism: Roseovarius nanhaiticus. Proteins placed by automatic annotation (unreviewed entries).

Sub-pathway: UDP-alpha-D-glucuronate from UDP-alpha-D-glucose
Step 1 of 1: UDP-glucose 6-dehydrogenase (EC 1.1.1.22). Genes: SAMN05421666_3349 (A0A1N7HLK8)
  UDP-alpha-D-glucose + 2 NAD(+) + H2O = UDP-alpha-D-glucuronate + 2 NADH + 3 H(+) [RHEA:23596]

Pathway: UDP-alpha-D-glucuronate biosynthesis (nucleotide-sugar biosynthesis) in Roseovarius nanhaiticus.
